# Degradation of flavonoids - Blautia obeum
KEGG pathway rob00946
Organism: Blautia obeum (Prokaryotes > Bacteria > Clostridia > Blautia)
Projected from a reference pathway through KEGG orthologs, so not all of it need apply to this organism.
Class: Metabolism > Biosynthesis of other secondary metabolites

Reactions
* Daidzin => Daidzein. Daidzin + H2O <=> Daidzein + beta-D-Glucose (R13051, EC 3.2.1.21). Catalysed by beta-glucosidase: CK5_07370, CK5_11310, CK5_19830, CK5_19840; beta-glucosidase: CK5_16390.
* Genistin => Genistein. Genistin + H2O <=> Genistein + beta-D-Glucose (R13052, EC 3.2.1.21). Catalysed by beta-glucosidase: CK5_07370, CK5_11310, CK5_19830, CK5_19840; beta-glucosidase: CK5_16390.
* Rutin => Isoquercitrin. Rutin + H2O <=> Isoquercitrin + beta-L-Rhamnose (R13063, EC 3.2.1.40). Catalysed by alpha-L-rhamnosidase: CK5_07350, CK5_11290.
* Isoquercitrin => Quercetin. Isoquercitrin + H2O <=> Quercetin + beta-D-Glucose (R13065, EC 3.2.1.21). Catalysed by beta-glucosidase: CK5_07370, CK5_11310, CK5_19830, CK5_19840; beta-glucosidase: CK5_16390.
* Naringin => Naringenin 7-O-beta-D-glucoside. Naringin + H2O <=> Naringenin 7-O-beta-D-glucoside + beta-L-Rhamnose (R13064, EC 3.2.1.40). Catalysed by alpha-L-rhamnosidase: CK5_07350, CK5_11290.
* Naringenin 7-O-beta-D-glucoside => Naringenin. Naringenin 7-O-beta-D-glucoside + H2O <=> Naringenin + beta-D-Glucose (R13081, EC 3.2.1.21). Catalysed by beta-glucosidase: CK5_07370, CK5_11310, CK5_19830, CK5_19840; beta-glucosidase: CK5_16390.
